Organism: Gordonia lacunae. Proteins placed by automatic annotation (unreviewed entries).

Sub-pathway: succinyl-CoA from 2-oxoglutarate (dehydrogenase route)
Step 1 of 1: dihydrolipoyllysine-residue succinyltransferase (EC 2.3.1.61); oxoglutarate dehydrogenase (succinyl-transferring) (EC 1.2.4.2). Genes: CA982_13640 (A0A243Q937)
  N(6)-[(R)-dihydrolipoyl]-L-lysyl-[protein] + succinyl-CoA = N(6)-[(R)-S(8)-succinyldihydrolipoyl]-L-lysyl-[protein] + CoA [RHEA:15213]
  N(6)-[(R)-lipoyl]-L-lysyl-[protein] + 2-oxoglutarate + H(+) = N(6)-[(R)-S(8)-succinyldihydrolipoyl]-L-lysyl-[protein] + CO2 [RHEA:12188]

Sub-pathway: succinate from succinyl-CoA (ligase route)
Step 1 of 1: succinate--CoA ligase (ADP-forming) (EC 6.2.1.5); succinate--CoA ligase (GDP-forming) (EC 6.2.1.4). Genes: sucD (CA982_21090, A0A243Q5G0), sucC (CA982_21085, A0A243Q5H3)
  succinate + ATP + CoA = succinyl-CoA + ADP + phosphate [RHEA:17661]
  GTP + succinate + CoA = succinyl-CoA + GDP + phosphate [RHEA:22120]

Sub-pathway: fumarate from succinate (eukaryal route)
Step 1 of 1: succinate dehydrogenase (EC 1.3.5.1). Genes: CA982_12395 (A0A243QA04)
  a quinone + succinate = fumarate + a quinol [RHEA:40523]

Sub-pathway: (S)-malate from fumarate
Step 1 of 1: fumarate hydratase (EC 4.2.1.2). Genes: aspA (CA982_11990, A0A243Q9S2)
  (S)-malate = fumarate + H2O [RHEA:12460]

Sub-pathway: oxaloacetate from (S)-malate (quinone route)
Step 1 of 1: malate dehydrogenase (quinone) (EC 1.1.5.4). Genes: mqo (CA982_24545, A0A243Q629)
  (S)-malate + a quinone = a quinol + oxaloacetate [RHEA:46012]

Sub-pathway: isocitrate from oxaloacetate
Step 1 of 2: citrate synthase (unknown stereospecificity) (EC 2.3.3.16); citrate (Si)-synthase (EC 2.3.3.1). Genes: CA982_10275 (A0A243QAJ1), CA982_06095 (A0A243QE58)
  oxaloacetate + acetyl-CoA + H2O = citrate + CoA + H(+) [RHEA:16845]
Step 2 of 2: aconitate hydratase (EC 4.2.1.3); 2-methylisocitrate dehydratase (EC 4.2.1.99). Genes: acnA (CA982_11495, A0A243QA92)
  citrate = D-threo-isocitrate [RHEA:10336]
  (2S,3R)-3-hydroxybutane-1,2,3-tricarboxylate = 2-methyl-cis-aconitate + H2O [RHEA:17941]
Step 2 of 2: 2-methylisocitrate dehydratase (EC 4.2.1.99). Genes: CA982_19450 (A0A243Q6Z5)
  (2S,3R)-3-hydroxybutane-1,2,3-tricarboxylate = 2-methyl-cis-aconitate + H2O [RHEA:17941]

Not placed at a step:
Other members. Genes: CA982_10335 (A0A243QAW2)

Pathway: tricarboxylic acid cycle (carbohydrate metabolism) in Gordonia lacunae.
